Thiamine metabolism in Bifidobacterium pseudocatenulatum ERR2221142
Subsystem of AGORA2 Bifidobacterium pseudocatenulatum ERR2221142, a genome-scale metabolic model of Bifidobacterium pseudocatenulatum ERR2221142, version 2.01. It holds 10 reactions and 9 genes.

1. 4-amino-5-hydroxymethyl-2-methylpyrimidine synthetase
   5-amino-1-(5-phospho-D-ribosyl)imidazole + H2O => 4-Amino-5-hydroxymethyl-2-methylpyrimidine + glycolaldehyde + 0.5 O2 + phosphate  (cytosol)
   Genes: ERR2221142.contigs.RAST.CDS.988

2. hydroxymethylpyrimidine kinase (ATP), EC 2.7.1.49
   4-Amino-5-hydroxymethyl-2-methylpyrimidine + ATP => 4-Amino-2-methyl-5-phosphomethylpyrimidine + ADP + H+  (cytosol)
   Genes: ERR2221142.contigs.RAST.CDS.543

3. phosphomethylpyrimidine kinase, EC 2.7.4.7
   4-Amino-2-methyl-5-phosphomethylpyrimidine + ATP => 2-Methyl-4-amino-5-hydroxymethylpyrimidine diphosphate + ADP  (cytosol)
   Genes: ERR2221142.contigs.RAST.CDS.543

4. thiamine-phosphate diphosphorylase, EC 2.5.1.3
   2-Methyl-4-amino-5-hydroxymethylpyrimidine diphosphate + 4-Methyl-5-(2-phosphoethyl)-thiazole + H+ => Diphosphate + Thiamin monophosphate  (cytosol)
   Genes: ERR2221142.contigs.RAST.CDS.544

5. thiamine-phosphate kinase, EC 2.7.4.16
   ATP + Thiamin monophosphate => ADP + Thiamine diphosphate  (cytosol)

6. 4-amino-2-methyl-5-phosphomethylpyrimidine synthetase
   5-amino-1-(5-phospho-D-ribosyl)imidazole + H2O + NAD+ => 4-Amino-2-methyl-5-phosphomethylpyrimidine + 2 Formate + 3 H+ + NADH  (cytosol)

7. thiazole phosphate synthesis
   ATP + L-cysteine + 1-deoxy-D-xylulose 5-phosphate + L-tyrosine => 4-Hydroxy-benzyl alcohol + 4-Methyl-5-(2-phosphoethyl)-thiazole + L-alanine + AMP + CO2 + H2O + H+ + Diphosphate  (cytosol)
   Genes: unknown genes and ERR2221142.contigs.RAST.CDS.1218 and ERR2221142.contigs.RAST.CDS.1217 and unknown gene and ERR2221142.contigs.RAST.CDS.1216

8. Thiamin Pyrophosphokinase (Ec 2.7.6.2)
   ATP + Thiamin => AMP + H+ + Thiamine diphosphate  (cytosol)
   Genes: ERR2221142.contigs.RAST.CDS.622

9. thiaminase, EC 3.5.99.2
   H2O + Thiamin => 4-Amino-5-hydroxymethyl-2-methylpyrimidine + 4-Methyl-5-(2-hydroxyethyl)-thiazole + H+  (cytosol)
   Genes: ERR2221142.contigs.RAST.CDS.55

10. hydroxyethylthiazole kinase, EC 2.7.1.50
   4-Methyl-5-(2-hydroxyethyl)-thiazole + ATP => 4-Methyl-5-(2-phosphoethyl)-thiazole + ADP + H+  (cytosol)
   Genes: ERR2221142.contigs.RAST.CDS.545